Glycerol degradation via glycerol kinase pathway in Nakaseomyces glabratus CBS 138

Class: Polyol metabolism. Proteins placed by automatic annotation (unreviewed entries).

Other members. Genes: CAGL0E03916g (Q6FV87)
